Cellular respiration > oxidative phosphorylation > NADH dehydrogenase complex > non-core modules > alpha subcomplex > component NDUFA2
Oryza brachyantha, MapMan bin assignment (PLAZA 5.0)

Identifier: 2.4.1.4.1.2
Parent bin: Cellular respiration > oxidative phosphorylation > NADH dehydrogenase complex > non-core modules > alpha subcomplex

Genes assigned to this bin (1):
- LOC102722290 (NADH dehydrogenase [ubiquinone] 1 alpha subcomplex subunit 2)
